Glutathione metabolism in Vanilla planifolia

Class: Sulfur metabolism. Proteins placed by automatic annotation (unreviewed entries).

Member: gamma-glutamyltransferase (EC 2.3.2.2); glutathione gamma-glutamate hydrolase (EC 3.4.19.13). Genes: HPP92_027144 (A0A835PCD6)
  an N-terminal (5-L-glutamyl)-[peptide] + an alpha-amino acid = 5-L-glutamyl amino acid + an N-terminal L-alpha-aminoacyl-[peptide] [RHEA:23904]
  glutathione + H2O = L-cysteinylglycine + L-glutamate [RHEA:28807]
  an S-substituted glutathione + H2O = an S-substituted L-cysteinylglycine + L-glutamate [RHEA:59468]
Member: gamma-glutamyltransferase (EC 2.3.2.2); glutathione gamma-glutamate hydrolase (EC 3.4.19.13). Genes: HPP92_003391 (A0A835VIW9)
  an N-terminal (5-L-glutamyl)-[peptide] + an alpha-amino acid = 5-L-glutamyl amino acid + an N-terminal L-alpha-aminoacyl-[peptide] [RHEA:23904]
  an S-substituted glutathione + H2O = an S-substituted L-cysteinylglycine + L-glutamate [RHEA:59468]
  glutathione + H2O = L-cysteinylglycine + L-glutamate [RHEA:28807]
Member: glutathione gamma-glutamate hydrolase (EC 3.4.19.13); gamma-glutamyltransferase (EC 2.3.2.2). Genes: HPP92_003383 (A0A835S887)
  glutathione + H2O = L-cysteinylglycine + L-glutamate [RHEA:28807]
  an N-terminal (5-L-glutamyl)-[peptide] + an alpha-amino acid = 5-L-glutamyl amino acid + an N-terminal L-alpha-aminoacyl-[peptide] [RHEA:23904]
  an S-substituted glutathione + H2O = an S-substituted L-cysteinylglycine + L-glutamate [RHEA:59468]
Member: glutathione gamma-glutamate hydrolase (EC 3.4.19.13); gamma-glutamyltransferase (EC 2.3.2.2). Genes: HPP92_016466 (A0A835US58)
  an S-substituted glutathione + H2O = an S-substituted L-cysteinylglycine + L-glutamate [RHEA:59468]
  an N-terminal (5-L-glutamyl)-[peptide] + an alpha-amino acid = 5-L-glutamyl amino acid + an N-terminal L-alpha-aminoacyl-[peptide] [RHEA:23904]
  glutathione + H2O = L-cysteinylglycine + L-glutamate [RHEA:28807]
